MapMan bin: Chromatin organisation > DNA methylation > RNA-directed DNA methylation (RdDM) pathway > non-canonical RdDM pathway
Species: Beta vulgaris
Database: MapMan bin assignment (PLAZA 5.0)
Identifier: 12.5.1.15
Parent bin: Chromatin organisation > DNA methylation > RNA-directed DNA methylation (RdDM) pathway
Child terms with annotated genes: Chromatin organisation > DNA methylation > RNA-directed DNA methylation (RdDM) pathway > non-canonical RdDM pathway > protein factor (NERD) (2); Chromatin organisation > DNA methylation > RNA-directed DNA methylation (RdDM) pathway > non-canonical RdDM pathway > siRNA-binding factor (AGO2) (1)

Chromatin organisation > DNA methylation > RNA-directed DNA methylation (RdDM) pathway > non-canonical RdDM pathway > protein factor (NERD) (2):
EL10Ac9g21648, EL10As8g23852

Chromatin organisation > DNA methylation > RNA-directed DNA methylation (RdDM) pathway > non-canonical RdDM pathway > siRNA-binding factor (AGO2) (1):
EL10Ac4g08821
